Organism: Arabidopsis thaliana
Source: MapMan bin assignment (PLAZA 5.0)

Genes assigned to this bin (1):
- LPPgamma (Phosphatidic acid phosphatase (PAP2) family protein)

MapMan bin: Lipid metabolism > glycerolipid biosynthesis > diacylglycerol > phosphatidate phosphatase (LPP-gamma)
Identifier: 5.2.2.3
Parent bin: Lipid metabolism > glycerolipid biosynthesis > diacylglycerol
